Histidine metabolism - Natronomonas salina
KEGG pathway nsal00340
Organism: Natronomonas salina (Prokaryotes > Archaea > Methanobacteriota > Natronomonas)
Derived from the reference map by orthology, which does not show that the pathway is active here.
Class: Metabolism > Amino acid metabolism

Histidine biosynthesis, PRPP => histidine (module M00026, complete in this genome)
1) 5-Phospho-alpha-D-ribose 1-diphosphate <=> 1-(5-Phospho-D-ribosyl)-ATP. 1-(5-Phospho-D-ribosyl)-ATP + Diphosphate <=> ATP + 5-Phospho-alpha-D-ribose 1-diphosphate (R01071, EC 2.4.2.17). Catalysed by ATP phosphoribosyltransferase: HWV07_11795.
2) 1-(5-Phospho-D-ribosyl)-ATP => Phosphoribosyl-AMP. 1-(5-Phospho-D-ribosyl)-ATP + H2O <=> Phosphoribosyl-AMP + Diphosphate (R04035, EC 3.6.1.31). Catalysed by phosphoribosyl-ATP pyrophosphohydrolase: hisE (HWV07_10780).
3) Phosphoribosyl-AMP => 5-(5-Phospho-D-ribosylaminoformimino)-1-(5-phosphoribosyl)-imidazole-4-carboxamide. Phosphoribosyl-AMP + H2O <=> 5-(5-Phospho-D-ribosylaminoformimino)-1-(5-phosphoribosyl)-imidazole-4-carboxamide (R04037, EC 3.5.4.19). Catalysed by phosphoribosyl-AMP cyclohydrolase: hisI (HWV07_16345).
4) 5-(5-Phospho-D-ribosylaminoformimino)-1-(5-phosphoribosyl)-imidazole-4-carboxamide <=> N-(5'-Phospho-D-1'-ribulosylformimino)-5-amino-1-(5''-phospho-D-ribosyl)-4-imidazolecarboxamide (R04640, EC 5.3.1.16). Catalysed by phosphoribosylformimino-5-aminoimidazole carboxamide ribotide isomerase: HWV07_16680.
5) N-(5'-Phospho-D-1'-ribulosylformimino)-5-amino-1-(5''-phospho-D-ribosyl)-4-imidazolecarboxamide => D-erythro-1-(Imidazol-4-yl)glycerol 3-phosphate. N-(5'-Phospho-D-1'-ribulosylformimino)-5-amino-1-(5''-phospho-D-ribosyl)-4-imidazolecarboxamide + L-Glutamine <=> D-erythro-1-(Imidazol-4-yl)glycerol 3-phosphate + 1-(5'-Phosphoribosyl)-5-amino-4-imidazolecarboxamide + L-Glutamate (R04558, EC 4.3.2.10). Catalysed by imidazole glycerol-phosphate synthase subunit HisF: hisF (HWV07_04055); imidazole glycerol-phosphate synthase subunit HisH: hisH (HWV07_07960).
6) D-erythro-1-(Imidazol-4-yl)glycerol 3-phosphate => 3-(Imidazol-4-yl)-2-oxopropyl phosphate. D-erythro-1-(Imidazol-4-yl)glycerol 3-phosphate <=> 3-(Imidazol-4-yl)-2-oxopropyl phosphate + H2O (R03457, EC 4.2.1.19). Catalysed by imidazoleglycerol-phosphate dehydratase: hisB (HWV07_16695).
7) 3-(Imidazol-4-yl)-2-oxopropyl phosphate <=> L-Histidinol phosphate. L-Histidinol phosphate + 2-Oxoglutarate <=> 3-(Imidazol-4-yl)-2-oxopropyl phosphate + L-Glutamate (R03243, EC 2.6.1.9). Catalysed by histidinol-phosphate aminotransferase: HWV07_00770.
8) L-Histidinol phosphate => L-Histidinol. L-Histidinol phosphate + H2O <=> L-Histidinol + Orthophosphate (R03013, EC 3.1.3.15). Catalysed by histidinol-phosphatase (PHP family): HWV07_10215.
9) L-Histidinol => L-Histidinal. L-Histidinol + NAD+ <=> L-Histidinal + NADH + H+ (R03012, EC 1.1.1.23). Catalysed by histidinol dehydrogenase: hisD (HWV07_19290).
10) L-Histidinal => L-Histidine. L-Histidinal + H2O + NAD+ <=> L-Histidine + NADH + H+ (R01163, EC 1.1.1.23). Catalysed by histidinol dehydrogenase: hisD.

Histidine degradation, histidine => N-formiminoglutamate => glutamate (module M00045, partly present)
1) L-Histidine => Urocanate. L-Histidine <=> Urocanate + Ammonia (R01168, EC 4.3.1.3). Catalysed by histidine ammonia-lyase: hutH (HWV07_13815).
2) Urocanate => 4-Imidazolone-5-propanoate. 4-Imidazolone-5-propanoate <=> Urocanate + H2O (R02914, EC 4.2.1.49). Catalysed by urocanate hydratase: hutU (HWV07_13800).
3) 4-Imidazolone-5-propanoate => N-Formimino-L-glutamate. 4-Imidazolone-5-propanoate + H2O <=> N-Formimino-L-glutamate (R02288, EC 3.5.2.7). Catalysed by imidazolonepropionase: HWV07_13810.
4) N-Formimino-L-glutamate => N-Formyl-L-glutamate. Reaction R02286. No gene is listed for this step.
5) N-Formyl-L-glutamate => L-Glutamate. Reaction R00525. No gene is listed for this step.

Further reactions
Imidazole-4-acetaldehyde => Imidazole-4-acetate. Imidazole-4-acetaldehyde + NAD+ + H2O <=> Imidazole-4-acetate + NADH + H+ (R04065, EC 1.2.1.3). Catalysed by aldehyde dehydrogenase (NAD+): HWV07_03985, HWV07_05745, HWV07_09850, HWV07_13590.

Modules complete in this genome
Histidine biosynthesis, PRPP => histidine (M00026)
